Cysteine biosynthesis in Cyclobacterium marinum DSM 745

Genome GCF_000222485.1 (Bacteroidota); 6 of 8 orthologous groups present.

- CysN, Sulfate adenylyltransferase large subunit (COG2895; EC 2.7.7.4): CYCMA_RS25140 (WP_014023055.1, 419 aa)
- CysC, Adenylylsulfate kinase (COG0529; EC 2.7.1.25): CYCMA_RS25150 (WP_014023057.1, 197 aa)
- CysH, Phosphoadenylyl sulfate (PAPS) reductase (COG0175; EC 1.8.4.8): CYCMA_RS03335 (WP_014018749.1, 230 aa), CYCMA_RS05165 (WP_014019121.1, 241 aa), CYCMA_RS25145 (WP_014023056.1, 301 aa)
- CysI, Sulfite reductase beta subunit (hemoprotein) (COG0155; EC 1.8.1.2): CYCMA_RS05160 (WP_014019120.1, 700 aa), CYCMA_RS18525 (WP_014021744.1, 476 aa)
- CysE, Serine acetyltransferase (COG1045; EC 2.3.1.30): CYCMA_RS12985 (WP_014020653.1, 278 aa), CYCMA_RS18315 (WP_014021704.1, 206 aa)
- CysK, Cysteine synthase (COG0031; EC 2.5.1.47): CYCMA_RS10875 (WP_014020243.1, 334 aa), CYCMA_RS12990 (WP_014020654.1, 292 aa), CYCMA_RS13950 (WP_014020849.1, 455 aa)
Not found in this genome: MET3 (COG2046), CysJ (COG0369)
